Pathway: Flagellar assembly - Actimicrobium sp. CCC2.4
KEGG pathway actb02040
Organism: Actimicrobium sp. CCC2.4 (Prokaryotes > Bacteria > Betaproteobacteria > Actimicrobium)
The steps and any description are KEGG's general ones. This genome's genes are matched to them by orthology.
Class: Cellular Processes > Cell motility

[Genes]
fliE (RHM62_12230): flagellar hook-basal body complex protein FliE [K02408]
fliF (RHM62_12235): flagellar basal-body MS-ring/collar protein FliF [K02409]
fliG (RHM62_12240): flagellar motor switch protein FliG [K02410]
RHM62_12245: flagellar assembly protein FliH [K02411]
fliI (RHM62_12250): flagellar protein export ATPase FliI [K02412; EC 7.4.2.8]
fliJ (RHM62_12255): flagellar export protein FliJ [K02413]
RHM62_12260: flagellar hook-length control protein FliK [K02414]
fliL (RHM62_12265): flagellar basal body-associated protein FliL [K02415]
fliM (RHM62_12270): flagellar motor switch protein FliM [K02416]
fliN (RHM62_12275): flagellar motor switch protein FliN [K02417]
fliO (RHM62_12280): flagellar biosynthetic protein FliO [K02418]
fliP (RHM62_12285): flagellar type III secretion system pore protein FliP [K02419]
fliQ (RHM62_12290): flagellar biosynthesis protein FliQ [K02420]
fliR (RHM62_12295): flagellar biosynthetic protein FliR [K02421]
flhA (RHM62_07870): flagellar biosynthesis protein FlhA [K02400]
flhB (RHM62_07865): flagellar biosynthesis protein FlhB [K02401]
flgA (RHM62_12360): flagellar basal body P-ring formation chaperone FlgA [K02386]
flgB (RHM62_12355): flagellar basal body rod protein FlgB [K02387]
flgC (RHM62_12350): flagellar basal body rod protein FlgC [K02388]
RHM62_12345: flagellar hook assembly protein FlgD [K02389]
flgE (RHM62_12340): flagellar hook protein FlgE [K02390]
flgF (RHM62_12335): flagellar basal-body rod protein FlgF [K02391]
flgG (RHM62_12330): flagellar basal-body rod protein FlgG [K02392]
RHM62_12325: flagellar basal body L-ring protein FlgH [K02393]
RHM62_12320: flagellar basal body P-ring protein FlgI [K02394]
flgJ (RHM62_12315): flagellar assembly peptidoglycan hydrolase FlgJ [K02395]
flgK (RHM62_12310): flagellar hook-associated protein FlgK [K02396]
flgL (RHM62_12305): flagellar hook-associated protein FlgL [K02397]
RHM62_13350: flagellin [K02406]
fliD (RHM62_13360): flagellar filament capping protein FliD [K02407]
fliS (RHM62_13365): flagellar export chaperone FliS [K02422]
RHM62_13370: flagellar protein FliT [K02423]
RHM62_07890: flagellar motor protein [K02556]
motA (RHM62_15125): flagellar motor stator protein MotA [K02556]
motD (RHM62_07895): flagellar motor protein MotD [K02557]
flgM (RHM62_12365): flagellar biosynthesis anti-sigma factor FlgM [K02398]
RHM62_12370: flagellar protein FlgN [K02399]
RHM62_12430: transporter substrate-binding domain-containing protein [K02424]
rpoD (RHM62_04630): RNA polymerase sigma factor RpoD [K03086]
rpoD (RHM62_18650): RNA polymerase sigma factor RpoD [K03086]
flhD (RHM62_15140): flagellar transcriptional regulator FlhD [K02403]
flhC (RHM62_15135): flagellar transcriptional regulator FlhC [K02402]
RHM62_00430: RNA polymerase factor sigma-54 [K03092]
RHM62_07885: RNA polymerase sigma factor FliA [K02405]
